# RNA processing > RNA modification > uridylation > URT1 uridylyltransferase

Organism: Galdieria sulphuraria
Source: MapMan bin assignment (Mercator4 X4, Ensembl Plants 39)

Genes assigned to this bin (2):
- Gasu_06610 (nucleotidyltransferase)
- Gasu_17040 (nucleotidyltransferase family protein)

Identifier: 16.7.6.2
Parent bin: RNA processing > RNA modification > uridylation
